One subsystem of EMBL GEMs Flavobacterium sinopsychrotolerans CGMCC 1 8704, a genome-scale metabolic model of Flavobacterium sinopsychrotolerans CGMCC 1 8704: 5 reactions and 3 genes.
The model file names no subsystems; reactions are grouped by the subsystem or pathway that their identifiers have in BiGG, VMH, KEGG or MetaCyc, so a group may be only a fragment of its pathway.

1. L-alanine dehydrogenase, EC 1.4.1.1
   L-Alanine + H2O + NAD+ -> H+ + NADH + Ammonium + Pyruvate  (cytosol)
   Genes: WP_091170153.1

2. Phenylacetate-CoA ligase (indoleacetate)
   ATP + CoA + Indole 3 acetate -> AMP + Diphosphate + S-2-(indol-3-yl)acetyl-CoA  (cytosol)
   Genes: WP_091166448.1

3. PUTA3, EC 1.2.1.88
   L-Glutamate 5-semialdehyde + H2O + NAD+ -> L-Glutamate + 2 H+ + NADH  (cytosol)
   Genes: WP_091169886.1

4. Ornithine transacetylase, EC 2.3.1.35
   N2-Acetyl-L-ornithine + L-Glutamate <-> N-Acetyl-L-glutamate + Ornithine  (cytosol)

5. Phosphoserine:homoserine phosphotransferase
   L-Homoserine + O-Phospho-L-serine -> O-Phospho-L-homoserine + L-Serine  (cytosol)

Subsystem: Amino Acid Metabolism